One subsystem of EMBL GEMs Hymenobacter norwichensis DSM 15439, a genome-scale metabolic model of Hymenobacter norwichensis DSM 15439: 14 reactions and 14 genes.
The model file names no subsystems; reactions are grouped by the subsystem or pathway that their identifiers have in BiGG, VMH, KEGG or MetaCyc, so a group may be only a fragment of its pathway.

- ATP + Alpha-D-Ribose 5-phosphate <-> AMP + H+ + 5-Phospho-alpha-D-ribose 1-diphosphate in the cytosol. Phosphoribosylpyrophosphate synthetase (EC 2.7.6.1), encoded by WP_022824080.1.
- ATP + 5-Phospho-alpha-D-ribose 1-diphosphate -> Diphosphate + 1-(5-Phosphoribosyl)-ATP in the cytosol. ATP phosphoribosyltransferase (EC 2.4.2.17), encoded by WP_022823672.1.
- H2O + 1-(5-Phosphoribosyl)-ATP -> H+ + Diphosphate + 1-(5-Phosphoribosyl)-AMP in the cytosol. Phosphoribosyl-ATP pyrophosphatase (EC 3.6.1.31), encoded by WP_022823663.1.
- H2O + 1-(5-Phosphoribosyl)-AMP -> 1-(5-Phosphoribosyl)-5-[(5-phosphoribosylamino)methylideneamino]imidazole-4-carboxamide in the cytosol. Phosphoribosyl-AMP cyclohydrolase (EC 3.5.4.19), encoded by WP_022823663.1.
- 1-(5-Phosphoribosyl)-5-[(5-phosphoribosylamino)methylideneamino]imidazole-4-carboxamide <-> 5-[(5-phospho-1-deoxyribulos-1-ylamino)methylideneamino]-1-(5-phosphoribosyl)imidazole-4-carboxamide in the cytosol. 1-(5-phosphoribosyl)-5-[(5-phosphoribosylamino)methylideneamino)imidazole-4-carboxamide isomerase (EC 5.3.1.16), encoded by WP_022823665.1.
- L-Glutamine + 5-[(5-phospho-1-deoxyribulos-1-ylamino)methylideneamino]-1-(5-phosphoribosyl)imidazole-4-carboxamide -> 5-Amino-1-(5-Phospho-D-ribosyl)imidazole-4-carboxamide + D-erythro-1-(Imidazol-4-yl)glycerol 3-phosphate + L-Glutamate + H+ in the cytosol. Imidazole-glycerol-3-phosphate synthase (EC 4.1.3.-), encoded by WP_022823664.1.
- D-erythro-1-(Imidazol-4-yl)glycerol 3-phosphate -> H2O + 3-(Imidazol-4-yl)-2-oxopropyl phosphate in the cytosol. Imidazoleglycerol-phosphate dehydratase (EC 4.2.1.19), encoded by WP_022823667.1.
- L-Glutamate + 3-(Imidazol-4-yl)-2-oxopropyl phosphate -> 2-Oxoglutarate + L-Histidinol phosphate in the cytosol. Histidinol-phosphate transaminase (EC 2.6.1.9), encoded by WP_026880062.1.
- H2O + L-Histidinol phosphate -> L-Histidinol + Phosphate in the cytosol. Histidinol-phosphatase (EC 3.1.3.15), encoded by WP_022823667.1 or WP_022825663.1.
- H2O + L-Histidinol + 2 NAD+ -> 3 H+ + L-Histidine + 2 NADH in the cytosol. Histidinol dehydrogenase (EC 1.1.1.23), encoded by WP_022823671.1.
- L-Histidine -> Ammonium + Urocanate in the cytosol. Histidase r (EC 4.3.1.3), encoded by WP_051166908.1.
- H2O + Urocanate -> 4-Imidazolone-5-propanoate in the cytosol. Urocanase (EC 4.2.1.49), encoded by WP_026880009.1.
- H2O + 4-Imidazolone-5-propanoate -> H+ + N-Formimidoyl-L-glutamate in the cytosol. Imidazolonepropionase (EC 3.5.2.7), encoded by WP_022823181.1.
- H+ + H2O + N-Formimidoyl-L-glutamate -> L-Glutamate + Formamide in the cytosol. Formimidoylglutamase (EC 3.5.3.8), encoded by WP_022825429.1 or WP_084708552.1.

Genes: WP_022823672.1, WP_022825429.1, WP_084708552.1, WP_051166908.1, WP_022823671.1, WP_022823667.1, WP_022825663.1, WP_026880062.1, WP_022823664.1, WP_022823181.1, WP_022823663.1, WP_022823665.1, WP_022824080.1, WP_026880009.1

Subsystem: Histidine metabolism